Organism: Actinomadura spongiicola. Proteins placed by automatic annotation (unreviewed entries).

Sub-pathway: carbamoyl phosphate from L-arginine
Step 1 of 2: arginine deiminase (EC 3.5.3.6). Genes: arcA (D0T12_00660, A0A372GNV5)
  L-arginine + H2O = L-citrulline + NH4(+) [RHEA:19597]

Pathway: L-arginine degradation via ADI pathway (amino-acid degradation) in Actinomadura spongiicola.
